Organism: Hyaloscypha hepaticicola. Proteins placed by automatic annotation (unreviewed entries).

Sub-pathway: protein N(6)-(lipoyl)lysine from octanoyl-[acyl-carrier-protein]
Step 2 of 2: lipoyl synthase (EC 2.8.1.8). Genes: NA56DRAFT_674310 (A0A2J6PKA0)
  [[Fe-S] cluster scaffold protein carrying a second [4Fe-4S](2+) cluster] + N(6)-octanoyl-L-lysyl-[protein] + 2 oxidized [2Fe-2S]-[ferredoxin] + 2 S-adenosyl-L-methionine + 4 H(+) = [[Fe-S] cluster scaffold protein] + N(6)-[(R)-dihydrolipoyl]-L-lysyl-[protein] + 4 Fe(3+) + 2 hydrogen sulfide + 2 5'-deoxyadenosine + 2 L-methionine + 2 reduced [2Fe-2S]-[ferredoxin] [RHEA:16585]

Not placed at a step:
Other members. Genes: NA56DRAFT_540048 (A0A2J6PK86)

Pathway: protein lipoylation via endogenous pathway (protein modification) in Hyaloscypha hepaticicola.
